Transport, Outer Membrane Porin in Pontibacter akesuensis AKS 1T
Subsystem of EMBL GEMs Pontibacter akesuensis AKS 1T, a genome-scale metabolic model of Pontibacter akesuensis AKS 1T. It holds 68 reactions and 5 genes.
The model file names no subsystems; reactions are grouped by the subsystem or pathway that their identifiers have in BiGG, VMH, KEGG or MetaCyc, so a group may be only a fragment of its pathway.

1. Acetate transport via diffusion (extracellular to periplasm)
   Acetate [extracellular space] ⇌ Acetate [periplasm]
   Genes: WP_068837258.1 or WP_068839957.1

2. Adenine transport via diffusion (extracellular to periplasm)
   Adenine [extracellular space] ⇌ Adenine [periplasm]

3. GlcNAc-anhMurNAc transport via diffusion (extracellular to periplasm)
   N-Acetyl-D-glucosamine(anhydrous)N-Acetylmuramic acid [extracellular space] ⇌ N-Acetyl-D-glucosamine(anhydrous)N-Acetylmuramic acid [periplasm]

4. Arsenite transport via diffusion (extracellular to periplasm)
   Arsenite [extracellular space] ⇌ Arsenite [periplasm]

5. L-aspartate transport via diffusion (extracellular to periplasm)
   L-Aspartate [extracellular space] ⇌ L-Aspartate [periplasm]

6. Butanesulfonate transport via diffusion (extracellular to periplasm)
   Butanesulfonate [extracellular space] ⇌ Butanesulfonate [periplasm]
   Genes: WP_068837258.1 or WP_068839957.1

7. Butyrate transport via diffusion (extracellular to periplasm)
   Butyrate (n-C4:0) [extracellular space] ⇌ Butyrate (n-C4:0) [periplasm]
   Genes: WP_068837258.1 or WP_068839957.1

8. Calcium (Ca+2) transport via diffusion (extracellular to periplasm), EC 3.6.3.8
   Calcium [extracellular space] ⇌ Calcium [periplasm]
   Genes: WP_068837258.1 or WP_068839957.1

9. Cadmium (Cd+2) transport via diffusion (extracellular to periplasm)
   Cadmium [extracellular space] ⇌ Cadmium [periplasm]
   Genes: WP_068837258.1 or WP_068839957.1

10. L-Cysteinylglycine transport via diffusion (extracellular to periplasm)
   Cys-Gly [extracellular space] ⇌ Cys-Gly [periplasm]

11. Choline transport via diffusion (extracellular to periplasm)
   Choline [extracellular space] ⇌ Choline [periplasm]

12. Cellobiose transport transport via diffusion extracellular to periplasm
   Cellobiose [extracellular space] ⇌ Cellobiose [periplasm]
   Genes: WP_068837349.1

13. Cellobiose transport via permease
   Cellobiose [periplasm] → Cellobiose [cytosol]

14. Chloride (Cl-1) transport via diffusion (extracellular to periplasm)
   Chloride [extracellular space] ⇌ Chloride [periplasm]
   Genes: WP_068837258.1 or WP_068839957.1

15. CO2 transport via diffusion (extracellular to periplasm)
   CO2 [extracellular space] ⇌ CO2 [periplasm]
   Genes: WP_068837258.1 or WP_068839957.1

16. Cobalt (Co+2) transport via diffusion (extracellular to periplasm)
   Co2+ [extracellular space] ⇌ Co2+ [periplasm]
   Genes: WP_068837258.1 or WP_068839957.1

17. Copper (Cu+2) transport via diffusion (extracellular to periplasm)
   Cu2+ [extracellular space] ⇌ Cu2+ [periplasm]
   Genes: WP_068837258.1 or WP_068839957.1

18. D-Alanine transport via diffusion (extracellular to periplasm)
   D-Alanine [extracellular space] ⇌ D-Alanine [periplasm]

19. D-arabinose transport via diffusion (extracellular to periplasm)
   D Arabinose [extracellular space] ⇌ D Arabinose [periplasm]
   Genes: WP_068837349.1

20. Ethanesulfonate transport via diffusion (extracellular to periplasm)
   Ethanesulfonate [extracellular space] ⇌ Ethanesulfonate [periplasm]
   Genes: WP_068837258.1 or WP_068839957.1

21. Ethanol transport via diffusion (extracellular to periplasm)
   Ethanol [extracellular space] ⇌ Ethanol [periplasm]
   Genes: WP_068837258.1 or WP_068839957.1

22. Iron (II) transport via diffusion (extracellular to periplasm)
   Fe2+ [extracellular space] ⇌ Fe2+ [periplasm]
   Genes: WP_068837258.1 or WP_068839957.1

23. Iron (III) transport via diffusion (extracellular to periplasm)
   Fe3+ [extracellular space] ⇌ Fe3+ [periplasm]
   Genes: WP_068837258.1 or WP_068839957.1

24. Formate transport via diffusion (extracellular to periplasm)
   Formate [extracellular space] ⇌ Formate [periplasm]
   Genes: WP_068837258.1 or WP_068839957.1

25. D-fructose transport via diffusion (extracellular to periplasm)
   D-Fructose [extracellular space] ⇌ D-Fructose [periplasm]

26. Glycero-3-phosphoethanolamine transport via diffusion (extracellular to periplasm)
   Sn-Glycero-3-phosphoethanolamine [extracellular space] ⇌ Sn-Glycero-3-phosphoethanolamine [periplasm]

27. D-galactose transport via diffusion (extracellular to periplasm)
   D-Galactose [extracellular space] ⇌ D-Galactose [periplasm]

28. D-galacturonate transport via diffusion (extracellular to periplasm)
   D-Galacturonate [extracellular space] ⇌ D-Galacturonate [periplasm]
   Genes: WP_068837258.1 or WP_068839957.1

29. Glucose transport via diffusion (extracellular to periplasm)
   D-Glucose [extracellular space] ⇌ D-Glucose [periplasm]

30. D-glucuronat transport via diffusion (extracellular to periplasm)
   D-Glucuronate [extracellular space] ⇌ D-Glucuronate [periplasm]
   Genes: WP_068837258.1 or WP_068839957.1

31. Glycerol transport via diffusion (extracellular to periplasm)
   Glycerol [extracellular space] ⇌ Glycerol [periplasm]
   Genes: WP_068837258.1 or WP_068839957.1

32. H2O transport via diffusion (extracellular to periplasm)
   H2O [extracellular space] ⇌ H2O [periplasm]
   Genes: WP_068837258.1 or WP_068837662.1 or WP_068837827.1 or WP_068839957.1 (can also be spontaneous)

33. H2s transport via diffusion (extracellular to periplasm)
   Hydrogen sulfide [extracellular space] ⇌ Hydrogen sulfide [periplasm]

34. Hydrogen transport via diffusion (extracellular to periplasm)
   H2 [extracellular space] ⇌ H2 [periplasm]
   Genes: WP_068837258.1 or WP_068839957.1

35. Proton transport via diffusion (extracellular to periplasm)
   H+ [extracellular space] ⇌ H+ [periplasm]
   Genes: WP_068837258.1 or WP_068839957.1

36. Hypoxanthine transport via diffusion (extracellular to periplasm)
   Hypoxanthine [extracellular space] ⇌ Hypoxanthine [periplasm]
   Genes: WP_068837258.1 or WP_068839957.1

37. L-isoleucine transport via diffusion (extracellular to periplasm)
   L-Isoleucine [extracellular space] ⇌ L-Isoleucine [periplasm]
   Genes: WP_068837258.1 or WP_068839957.1

38. Inositol transport via diffusion (extracellular to periplasm)
   Myo-Inositol [extracellular space] ⇌ Myo-Inositol [periplasm]

39. Isethionate transport via diffusion (extracellular to periplasm)
   Isethionic acid [extracellular space] ⇌ Isethionic acid [periplasm]
   Genes: WP_068837258.1 or WP_068839957.1

40. Potassium transport via diffusion (extracellular to periplasm)
   Potassium [extracellular space] ⇌ Potassium [periplasm]
   Genes: WP_068837258.1 or WP_068839957.1

41. L-alanyl-D-glutamate transport via diffusion (extracellular to periplasm)
   L-alanine-D-glutamate [extracellular space] ⇌ L-alanine-D-glutamate [periplasm]

42. Lactose transport via diffusion (extracellular to periplasm)
   Lactose [extracellular space] ⇌ Lactose [periplasm]

43. L-leucine transport via diffusion (extracellular to periplasm)
   L-Leucine [extracellular space] ⇌ L-Leucine [periplasm]
   Genes: WP_068837258.1 or WP_068839957.1

44. Melibiose transport via diffusion (extracellular to periplasm)
   Melibiose [extracellular space] ⇌ Melibiose [periplasm]

45. Methanol transport via diffusion (extracellular to periplasm)
   Methanol [extracellular space] ⇌ Methanol [periplasm]
   Genes: WP_068837258.1 or WP_068839957.1

46. Magnesium (Mg+2) transport via diffusion (extracellular to periplasm)
   Magnesium [extracellular space] ⇌ Magnesium [periplasm]
   Genes: WP_068837258.1 or WP_068839957.1

47. Manganese (Mn+2) transport via diffusion (extracellular to periplasm)
   Mn2+ [extracellular space] ⇌ Mn2+ [periplasm]
   Genes: WP_068837258.1 or WP_068839957.1

48. Methanesulfonate transport via diffusion (extracellular to periplasm)
   Methanesulfonate [extracellular space] ⇌ Methanesulfonate [periplasm]
   Genes: WP_068837258.1 or WP_068839957.1

49. Nitrious oxide transport via diffusion (extracellular to periplasm)
   Nitrous oxide [extracellular space] ⇌ Nitrous oxide [periplasm]

50. Sodium transport via diffusion (extracellular to periplasm)
   Sodium [extracellular space] ⇌ Sodium [periplasm]
   Genes: WP_068837258.1 or WP_068839957.1

51. Ammonia transport via diffusion (extracellular to periplasm)
   Ammonium [extracellular space] ⇌ Ammonium [periplasm]
   Genes: WP_068837258.1 or WP_068839957.1 (can also be spontaneous)

52. Nickel transport via diffusion (extracellular to periplasm)
   Nickel [extracellular space] ⇌ Nickel [periplasm]
   Genes: WP_068837258.1 or WP_068839957.1

53. Nitrite transport via diffusion (extracellular to periplasm)
   Nitrite [extracellular space] ⇌ Nitrite [periplasm]
   Genes: WP_068837258.1 or WP_068839957.1

54. Nitrate transport via diffusion (extracellular to periplasm)
   Nitrate [extracellular space] ⇌ Nitrate [periplasm]
   Genes: WP_068837258.1 or WP_068839957.1

55. Phosphate transport via diffusion (extracellular to periplasm)
   Phosphate [extracellular space] ⇌ Phosphate [periplasm]
   Genes: WP_068837258.1 or WP_068839957.1

56. Propionate transport via diffusion
   Propionate (n-C3:0) [extracellular space] ⇌ Propionate (n-C3:0) [periplasm]
   Genes: WP_068837258.1 or WP_068839957.1

57. L-Prolinylglycine transport via diffusion (extracellular to periplasm)
   L-Prolinylglycine [extracellular space] ⇌ L-Prolinylglycine [periplasm]

58. Pyruvate transport via diffusion (extracellular to periplasm)
   Pyruvate [extracellular space] ⇌ Pyruvate [periplasm]
   Genes: WP_068837258.1 or WP_068839957.1

59. Raffinose transport transport via diffusion extracellular to periplasm
   Raffinose [extracellular space] ⇌ Raffinose [periplasm]
   Genes: WP_068837349.1

60. Sulfite transport via diffusion (extracellular to periplasm)
   Sulfite [extracellular space] ⇌ Sulfite [periplasm]
   Genes: WP_068837258.1 or WP_068839957.1

61. Sulfate transport via diffusion (extracellular to periplasm)
   Sulfate [extracellular space] ⇌ Sulfate [periplasm]
   Genes: WP_068837258.1 or WP_068839957.1

62. Sulfoaceate transport via diffusion (extracellular to periplasm)
   Sulfoacetate [extracellular space] ⇌ Sulfoacetate [periplasm]
   Genes: WP_068837258.1 or WP_068839957.1

63. Taurine transport via diffusion (extracellular to periplasm)
   Taurine [extracellular space] ⇌ Taurine [periplasm]
   Genes: WP_068837258.1 or WP_068839957.1

64. Trehalose transport via diffusion (extracellular to periplasm)
   Trehalose [extracellular space] ⇌ Trehalose [periplasm]

65. L-valine transport via diffusion (extracellular to periplasm)
   L-Valine [extracellular space] ⇌ L-Valine [periplasm]
   Genes: WP_068837258.1 or WP_068839957.1

66. D-xylose transport via diffusion (extracellular to periplasm)
   D-Xylose [extracellular space] ⇌ D-Xylose [periplasm]

67. L-xylulose transport via diffusion (extracellular to periplasm)
   L-Xylulose [extracellular space] ⇌ L-Xylulose [periplasm]

68. Zinc (Zn+2) transport via diffusion (extracellular to periplasm)
   Zinc [extracellular space] ⇌ Zinc [periplasm]
   Genes: WP_068837258.1 or WP_068839957.1